Chromatin organisation > nucleosome remodeling > SWR1 chromatin remodeling complex > helicase component activities > DNA helicase *(RVB1)
Solanum tuberosum, MapMan bin assignment (Mercator4 v7, UniTato)

Identifier: 11.4.4.7.1
Parent bin: Chromatin organisation > nucleosome remodeling > SWR1 chromatin remodeling complex > helicase component activities

Genes assigned to this bin (2):
- Soltu.DM.06G018790
- Soltu.DM.11G022740
